Organism: Physcomitrium patens
Source: MapMan bin assignment (MapMan store resource 542)

Genes assigned to this bin (1):
- pp3c8_16260v3.1

MapMan bin: Protein biosynthesis > organelle machinery > mitochondrial ribosome biogenesis > small ribosomal subunit proteome > component uS5m
Identifier: 17.6.1.3.4
Parent bin: Protein biosynthesis > organelle machinery > mitochondrial ribosome biogenesis > small ribosomal subunit proteome
